Organism: Ceratophyllum demersum
Source: MapMan bin assignment (PLAZA 5.0)

Genes assigned to this bin (1):
- CDE12G0671

MapMan bin: Cell cycle organisation > DNA replication > preinitiation > MCM replicative DNA helicase complex > associated component ETG1
Identifier: 13.2.1.2.7
Parent bin: Cell cycle organisation > DNA replication > preinitiation > MCM replicative DNA helicase complex
